Organism: Romboutsia lituseburensis DSM 797. Proteins placed by automatic annotation (unreviewed entries).

Sub-pathway: glycine from L-serine
Step 1 of 1: glycine hydroxymethyltransferase (EC 2.1.2.1). Genes: glyA (SAMN04515677_106187, A0A1G9RBT8)
  (6R)-5,10-methylene-5,6,7,8-tetrahydrofolate + glycine + H2O = (6S)-5,6,7,8-tetrahydrofolate + L-serine [RHEA:15481]

Pathway: glycine biosynthesis (amino-acid biosynthesis) in Romboutsia lituseburensis DSM 797.
